# Glycolysis / Gluconeogenesis - Fervidobacterium nodosum
KEGG pathway fno00010
Organism: Fervidobacterium nodosum (Prokaryotes > Bacteria > Thermotogota > Fervidobacterium)
Projected from a reference pathway through KEGG orthologs, so not all of it need apply to this organism.
Class: Metabolism > Carbohydrate metabolism

Glycolysis is the process of converting glucose into pyruvate and generating small amounts of ATP (energy) and NADH (reducing power). It is a central pathway that produces important precursor metabolites: six-carbon compounds of glucose-6P and fructose-6P and three-carbon compounds of glycerone-P, glyceraldehyde-3P, glycerate-3P, phosphoenolpyruvate, and pyruvate. Acetyl-CoA, another important precursor metabolite, is produced by oxidative decarboxylation of pyruvate. When the enzyme genes of this pathway are examined in completely sequenced genomes, the reaction steps of three-carbon compounds from glycerone-P to pyruvate form a conserved core module, which is found in almost all organisms and which sometimes contains operon structures in bacterial genomes. Gluconeogenesis is a synthesis pathway of glucose from noncarbohydrate precursors. It is essentially a reversal of glycolysis with minor variations of alternative paths.

## Glycolysis (Embden-Meyerhof pathway), glucose => pyruvate (module M00001, partly present)
1. alpha-D-Glucose => alpha-D-Glucose 6-phosphate. ATP + alpha-D-Glucose <=> ADP + alpha-D-Glucose 6-phosphate (R01786, EC 2.7.1.2). Catalysed by glucokinase: Fnod_0088.
2. alpha-D-Glucose 6-phosphate <=> D-Fructose 6-phosphate (R13199, EC 5.3.1.9). Catalysed by glucose-6-phosphate isomerase: Fnod_0874.
3. D-Fructose 6-phosphate => D-Fructose 1,6-bisphosphate. ATP + D-Fructose 6-phosphate <=> ADP + D-Fructose 1,6-bisphosphate (R00756, EC 2.7.1.11). Catalysed by 6-phosphofructokinase 1: Fnod_1661; 6-phosphofructokinase 2: Fnod_1351; ATP-dependent phosphofructokinase / diphosphate-dependent phosphofructokinase: Fnod_1550, Fnod_1343.
4. D-Fructose 1,6-bisphosphate <=> Glycerone phosphate + D-Glyceraldehyde 3-phosphate (R01068, EC 4.1.2.13). Catalysed by fructose-bisphosphate aldolase, class II: Fnod_0761.
5. Glycerone phosphate <=> D-Glyceraldehyde 3-phosphate. D-Glyceraldehyde 3-phosphate <=> Glycerone phosphate (R01015, EC 5.3.1.1). Catalysed by triosephosphate isomerase (TIM): Fnod_0738.
6. D-Glyceraldehyde 3-phosphate <=> 3-Phospho-D-glyceroyl phosphate. D-Glyceraldehyde 3-phosphate + Orthophosphate + NAD+ <=> 3-Phospho-D-glyceroyl phosphate + NADH + H+ (R01061, EC 1.2.1.12). Catalysed by glyceraldehyde 3-phosphate dehydrogenase (phosphorylating): Fnod_0740.
7. 3-Phospho-D-glyceroyl phosphate <=> 3-Phospho-D-glycerate. ATP + 3-Phospho-D-glycerate <=> ADP + 3-Phospho-D-glyceroyl phosphate (R01512, EC 2.7.2.3). Catalysed by phosphoglycerate kinase: Fnod_0739.
8. 3-Phospho-D-glycerate <=> 2-Phospho-D-glycerate. 2-Phospho-D-glycerate <=> 3-Phospho-D-glycerate (R01518, EC 5.4.2.12). Catalysed by 2,3-bisphosphoglycerate-independent phosphoglycerate mutase: Fnod_0732.
9. 2-Phospho-D-glycerate <=> Phosphoenolpyruvate. 2-Phospho-D-glycerate <=> Phosphoenolpyruvate + H2O (R00658, EC 4.2.1.11). Catalysed by enolase 1/2/3: Fnod_1726.
10. Phosphoenolpyruvate => Pyruvate. Reaction R00200. No gene is listed for this step.

## Further reactions
Oxaloacetate => Phosphoenolpyruvate. ATP + Oxaloacetate <=> ADP + Phosphoenolpyruvate + CO2 (R00341, EC 4.1.1.49). Catalysed by phosphoenolpyruvate carboxykinase (ATP): Fnod_1444.
Pyruvate <=> Acetyl-CoA. 2 Reduced ferredoxin + Acetyl-CoA + CO2 + 2 H+ <=> 2 Oxidized ferredoxin + Pyruvate + CoA (R01196, EC 1.2.7.1, 1.2.7.11). Catalysed by pyruvate ferredoxin oxidoreductase alpha subunit: Fnod_0864; pyruvate ferredoxin oxidoreductase beta subunit: Fnod_0863; pyruvate ferredoxin oxidoreductase delta subunit: Fnod_0865; pyruvate ferredoxin oxidoreductase gamma subunit: Fnod_0866; 2-oxoglutarate/2-oxoacid ferredoxin oxidoreductase subunit alpha: Fnod_0111, Fnod_1312, Fnod_0055; 2-oxoglutarate/2-oxoacid ferredoxin oxidoreductase subunit beta: Fnod_0043, Fnod_0112, Fnod_0056.
Enzyme N6-(dihydrolipoyl)lysine <=> Enzyme N6-(lipoyl)lysine. Enzyme N6-(dihydrolipoyl)lysine + NAD+ <=> Enzyme N6-(lipoyl)lysine + NADH + H+ (R07618, EC 1.8.1.4). Catalysed by dihydrolipoyl dehydrogenase: Fnod_0230.
alpha-D-Glucose <=> beta-D-Glucose (R01602, EC 5.1.3.3). Catalysed by aldose 1-epimerase: Fnod_1210.
beta-D-Glucose => beta-D-Glucose 6-phosphate. ATP + beta-D-Glucose <=> ADP + beta-D-Glucose 6-phosphate (R01600, EC 2.7.1.2). Catalysed by glucokinase: Fnod_0088.
alpha-D-Glucose 6-phosphate <=> beta-D-Glucose 6-phosphate (R02739, EC 5.3.1.9). Catalysed by glucose-6-phosphate isomerase: Fnod_0874.
alpha-D-Glucose 6-phosphate <=> beta-D-Fructose 6-phosphate (R02740, EC 5.3.1.9). Catalysed by glucose-6-phosphate isomerase: Fnod_0874.
D-Fructose 6-phosphate <=> D-Fructose 1,6-bisphosphate. Diphosphate + D-Fructose 6-phosphate <=> Orthophosphate + D-Fructose 1,6-bisphosphate (R00764, EC 2.7.1.90). Catalysed by ATP-dependent phosphofructokinase / diphosphate-dependent phosphofructokinase: Fnod_1550, Fnod_1343.
Pyruvate <=> Phosphoenolpyruvate. ATP + Pyruvate + Orthophosphate <=> AMP + Phosphoenolpyruvate + Diphosphate (R00206, EC 2.7.9.1). Catalysed by pyruvate, orthophosphate dikinase: Fnod_0607.
(S)-Lactate <=> Pyruvate. (S)-Lactate + NAD+ <=> Pyruvate + NADH + H+ (R00703, EC 1.1.1.27). Catalysed by L-lactate dehydrogenase: Fnod_1175.
D-Glucose 1-phosphate <=> alpha-D-Glucose 6-phosphate (R00959, EC 5.4.2.2). Catalysed by phosphoglucomutase: Fnod_0958.

## Compounds on the reference map, across all species
Pyruvate; Acetyl-CoA; D-Glucose; Acetate; Oxaloacetate; Thiamin diphosphate; Phosphoenolpyruvate; Acetaldehyde; D-Fructose 6-phosphate; D-Glucose 1-phosphate; Glycerone phosphate; D-Glyceraldehyde 3-phosphate; (S)-Lactate; 3-Phospho-D-glycerate; beta-D-Glucose; 3-Phospho-D-glyceroyl phosphate; alpha-D-Glucose; D-Fructose 1,6-bisphosphate; Ethanol; 2-Phospho-D-glycerate; alpha-D-Glucose 6-phosphate; 2,3-Bisphospho-D-glycerate; beta-D-Glucose 6-phosphate; Salicin; 2-(alpha-Hydroxyethyl)thiamine diphosphate; Arbutin; Arbutin 6-phosphate; Salicin 6-phosphate; Enzyme N6-(lipoyl)lysine; Enzyme N6-(dihydrolipoyl)lysine; [Dihydrolipoyllysine-residue acetyltransferase] S-acetyldihydrolipoyllysine

## Modules complete in this genome
Pyruvate oxidation, pyruvate => acetyl-CoA (M00307)

## Related pathways
Citrate cycle (TCA cycle); Pentose phosphate pathway; Starch and sucrose metabolism; Pyruvate metabolism; Propanoate metabolism; Carbon fixation by Calvin cycle
